Organism: Spiribacter vilamensis. Proteins placed by automatic annotation (unreviewed entries).

Sub-pathway: 2-amino-4-hydroxy-6-hydroxymethyl-7,8-dihydropteridine diphosphate from 7,8-dihydroneopterin triphosphate
Step 3 of 4: dihydroneopterin aldolase (EC 4.1.2.25). Genes: EV698_1720 (A0A4Q8D2A3)
  7,8-dihydroneopterin = 6-hydroxymethyl-7,8-dihydropterin + glycolaldehyde [RHEA:10540]

Sub-pathway: 7,8-dihydrofolate from 2-amino-4-hydroxy-6-hydroxymethyl-7,8-dihydropteridine diphosphate and 4-aminobenzoate
Step 1 of 2: dihydropteroate synthase (EC 2.5.1.15). Genes: EV698_1139 (A0A4V2GJ46)
  (7,8-dihydropterin-6-yl)methyl diphosphate + 4-aminobenzoate = 7,8-dihydropteroate + diphosphate [RHEA:19949]
Step 2 of 2: tetrahydrofolate synthase (EC 6.3.2.17); dihydrofolate synthase (EC 6.3.2.12). Genes: EV698_0225 (A0A4Q8CYD1)
  (6S)-5,6,7,8-tetrahydrofolyl-(gamma-L-Glu)(n) + L-glutamate + ATP = (6S)-5,6,7,8-tetrahydrofolyl-(gamma-L-Glu)(n+1) + ADP + phosphate + H(+) [RHEA:10580]
  7,8-dihydropteroate + L-glutamate + ATP = 7,8-dihydrofolate + ADP + phosphate + H(+) [RHEA:23584]
  (6R)-5,10-methylenetetrahydrofolyl-(gamma-L-Glu)(n) + L-glutamate + ATP = (6R)-5,10-methylenetetrahydrofolyl-(gamma-L-Glu)(n+1) + ADP + phosphate + H(+) [RHEA:51912]
  10-formyltetrahydrofolyl-(gamma-L-Glu)(n) + L-glutamate + ATP = 10-formyltetrahydrofolyl-(gamma-L-Glu)(n+1) + ADP + phosphate + H(+) [RHEA:51904]

Sub-pathway: 5,6,7,8-tetrahydrofolate from 7,8-dihydrofolate
Step 1 of 1: dihydrofolate reductase (EC 1.5.1.3). Genes: EV698_1860 (A0A4Q8D2F0)
  (6S)-5,6,7,8-tetrahydrofolate + NADP(+) = 7,8-dihydrofolate + NADPH + H(+) [RHEA:15009]

Not placed at a step:
Other members. Genes: EV698_1242 (A0A4Q8D149), EV698_1719 (A0A4Q8D230)

Pathway: tetrahydrofolate biosynthesis (cofactor biosynthesis) in Spiribacter vilamensis.
